Isoprenoid biosynthesis in Wansuia hejianensis NSJ-29

Genome GCF_014337215.1 (Clostridia); 10 of 18 orthologous groups present.

- GpsA, Glycerol-3-phosphate dehydrogenase (COG0240; EC 1.1.1.94): H9Q79_RS03105 (WP_249329171.1, 333 aa)
  (1) sn-glycerol 3-phosphate + NAD(+) = dihydroxyacetone phosphate + NADH + H(+). (2) sn-glycerol 3-phosphate + NADP(+) = dihydroxyacetone phosphate + NADPH + H(+)
- DAK1, Dihydroxyacetone kinase (COG2376; EC 2.7.1.29;EC 2.7.1.121): H9Q79_RS15435 (WP_118647108.1, 331 aa), H9Q79_RS15440 (WP_118647106.1, 214 aa), H9Q79_RS17365 (WP_249328822.1, 331 aa), H9Q79_RS17370 (WP_249328823.1, 215 aa)
  dihydroxyacetone + ATP = dihydroxyacetone phosphate + ADP + H(+); dihydroxyacetone + phosphoenolpyruvate = dihydroxyacetone phosphate + pyruvate
- GldA, Glycerol dehydrogenase (COG0371; EC 1.1.1.6): H9Q79_RS01320 (WP_118646121.1, 424 aa)
  glycerol + NAD(+) = dihydroxyacetone + NADH + H(+)
- Dxr, 1-deoxy-D-xylulose 5-phosphate reductoisomerase (COG0743; EC 1.1.1.267): H9Q79_RS05480 (WP_249329360.1, 386 aa)
  2-C-methyl-D-erythritol 4-phosphate + NADP(+) = 1-deoxy-D-xylulose 5-phosphate + NADPH + H(+)
- IspA, Geranylgeranyl pyrophosphate synthase (COG0142; EC 2.5.1.10): H9Q79_RS18110 (WP_249329745.1, 298 aa)
  isopentenyl diphosphate + (2E)-geranyl diphosphate = (2E,6E)-farnesyl diphosphate + diphosphate
- IspD, 2-C-methyl-D-erythritol 4-phosphate cytidylyltransferase (COG1211; EC 2.7.7.60): H9Q79_RS00610 (WP_118648848.1, 234 aa)
  2-C-methyl-D-erythritol 4-phosphate + CTP + H(+) = 4-CDP-2-C-methyl-D-erythritol + diphosphate
- IspE, 4-diphosphocytidyl-2-C-methyl-D-erythritol 2-phosphate synthase (COG1947; EC 2.7.1.148): H9Q79_RS17425 (WP_249328829.1, 291 aa)
  4-CDP-2-C-methyl-D-erythritol + ATP = 4-CDP-2-C-methyl-D-erythritol 2-phosphate + ADP + H(+)
- IspF, 2-C-methyl-D-erythritol 2,4-cyclodiphosphate synthase (COG0245; EC 4.6.1.12): H9Q79_RS01325 (WP_118646123.1, 180 aa)
  4-CDP-2-C-methyl-D-erythritol 2-phosphate = 2-C-methyl-D-erythritol 2,4-cyclic diphosphate + CMP
- IspG, 4-hydroxy-3-methylbut-2-enyl diphosphate synthase IspG/GcpE (COG0821; EC 1.17.7.1;EC 1.17.7.3): H9Q79_RS08045 (WP_249329591.1, 351 aa)
  (2E)-4-hydroxy-3-methylbut-2-enyl diphosphate + 2 oxidized [2Fe-2S]-[ferredoxin] + H2O = 2-C-methyl-D-erythritol 2,4-cyclic diphosphate + 2 reduced [2Fe-2S]-[ferredoxin] + H(+); (2E)-4-hydroxy-3-methylbut-2-enyl diphosphate + oxidized [flavodoxin] + H2O + 2 H(+) = 2-C-methyl-D-erythritol 2,4-cyclic diphosphate + reduced [flavodoxin]
- IspH, 4-Hydroxy-3-methylbut-2-enyl diphosphate reductase IspH (COG0761; EC 1.17.7.4): H9Q79_RS05150 (WP_249329327.1, 283 aa)
  (1) isopentenyl diphosphate + 2 oxidized [2Fe-2S]-[ferredoxin] + H2O = (2E)-4-hydroxy-3-methylbut-2-enyl diphosphate + 2 reduced [2Fe-2S]-[ferredoxin] + 2 H(+). (2) dimethylallyl diphosphate + 2 oxidized [2Fe-2S]-[ferredoxin] + H2O = (2E)-4-hydroxy-3-methylbut-2-enyl diphosphate + 2 reduced [2Fe-2S]-[ferredoxin] + 2 H(+)
Not found in this genome: GlpA (COG0578), PksG (COG3425), HMG1 (COG1257), ERG12 (COG1577), ERG8 (COG3890), MVD1 (COG3407), Idi (COG1443), LldD (COG1304)
